A KEGG organism pathway
Organism: Paenilisteria weihenstephanensis (Prokaryotes > Bacteria > Bacilli > Paenilisteria)
The steps and any description are KEGG's general ones. This genome's genes are matched to them by orthology.

[Genes]
- UE46_09440: recombinase RecJ [K07462; EC 3.1.-.-]
- UE46_02525: single-stranded DNA-binding protein [K03111]
- UE46_15635: single-stranded DNA-binding protein [K03111]
- UE46_00035: recombinase RecF [K03629]
- UE46_09060: DNA recombination protein RecO [K03584]
- UE46_14835: recombinase RecR [K06187]
- UE46_08365: recombinase RecA [K03553]
- UE46_09655: DNA polymerase I [K02335; EC 2.7.7.7]
- UE46_09485: ATP-dependent DNA helicase RuvA [K03550]
- UE46_09480: ATP-dependent DNA helicase RuvB [K03551; EC 5.6.2.4]
- UE46_07555: ATP-dependent DNA helicase [K03655; EC 5.6.2.4]
- UE46_09360: hypothetical protein [K03581; EC 3.1.11.5]
- dnaE (UE46_09730): DNA polymerase III DnaE [K02337; EC 2.7.7.7]
- polC (UE46_08770): DNA polymerase III PolC [K03763; EC 2.7.7.7]
- UE46_00015: DNA polymerase III subunit beta [K02338; EC 2.7.7.7]
- UE46_14845: DNA polymerase III subunit gamma/tau [K02343; EC 2.7.7.7]
- UE46_09155: DNA polymerase III subunit delta [K02340; EC 2.7.7.7]
- UE46_14740: DNA polymerase III subunit delta' [K02341; EC 2.7.7.7]
- UE46_08960: hypothetical protein [K02342; EC 2.7.7.7]
- UE46_07475: primosomal protein N' [K04066; EC 5.6.2.4]

Name of this pathway: Homologous recombination - Paenilisteria weihenstephanensis
KEGG pathway lwi03440
Class: Genetic Information Processing > Replication and repair
